MapMan bin: RNA biosynthesis > RNA polymerase II-dependent transcription > transcription elongation > PAF1C transcription initiation and elongation complex > component VIP4/LEO1
Species: Spirodela polyrhiza
Database: MapMan bin assignment (MapMan store resource 545)
Identifier: 15.3.5.1.2
Parent bin: RNA biosynthesis > RNA polymerase II-dependent transcription > transcription elongation > PAF1C transcription initiation and elongation complex

Genes assigned to this bin (1):
- spipo2g0086800
